A KEGG organism pathway
Organism: Parageobacillus sp. KH3-4 (Prokaryotes > Bacteria > Bacilli > Parageobacillus)
The steps and any description are KEGG's general ones. This genome's genes are matched to them by orthology.

Reaction sequence 1
1. Uracil <=> 5,6-Dihydrouracil. 5,6-Dihydrouracil + NAD+ <=> Uracil + NADH + H+ (R00977, EC 1.3.1.1). Catalysed by dihydropyrimidine dehydrogenase (NAD+) subunit PreT: PspKH34_24270; dihydropyrimidine dehydrogenase (NAD+) subunit PreA: PspKH34_24260.
2. 5,6-Dihydrouracil <=> 3-Ureidopropionate. 5,6-Dihydrouracil + H2O <=> 3-Ureidopropionate (R02269, EC 3.5.2.2). Catalysed by dihydropyrimidinase: hyuA (PspKH34_24250).
3. 3-Ureidopropionate <=> beta-Alanine. 3-Ureidopropionate + H2O <=> beta-Alanine + CO2 + Ammonia (R00905, EC 3.5.1.6). Catalysed by beta-ureidopropionase: PspKH34_24280; beta-ureidopropionase / N-carbamoyl-L-amino-acid hydrolase: PspKH34_02190.
4. New starting compound: Thymine => (R)-5,6-Dihydrothymine. (R)-5,6-Dihydrothymine + NAD+ <=> Thymine + NADH + H+ (R11026, EC 1.3.1.1). Catalysed by dihydropyrimidine dehydrogenase (NAD+) subunit PreT: PspKH34_24270; dihydropyrimidine dehydrogenase (NAD+) subunit PreA: PspKH34_24260.
5. (R)-5,6-Dihydrothymine => (R)-3-Ureidoisobutyrate. (R)-5,6-Dihydrothymine + H2O <=> (R)-3-Ureidoisobutyrate (R03055, EC 3.5.2.2). Catalysed by dihydropyrimidinase: hyuA.
6. (R)-3-Ureidoisobutyrate => (R)-3-Amino-2-methylpropanoate. (R)-3-Ureidoisobutyrate + H2O <=> (R)-3-Amino-2-methylpropanoate + CO2 + Ammonia (R04666, EC 3.5.1.6). Catalysed by beta-ureidopropionase: PspKH34_24280; beta-ureidopropionase / N-carbamoyl-L-amino-acid hydrolase: PspKH34_02190.

Further reactions
* Propanoyl-CoA <=> Propenoyl-CoA. Electron-transferring flavoprotein + Propanoyl-CoA <=> Reduced electron-transferring flavoprotein + Propenoyl-CoA (R04432, EC 1.3.8.1). Catalysed by butyryl-CoA dehydrogenase: PspKH34_37060.
* Propenoyl-CoA <=> 3-Hydroxypropionyl-CoA. 3-Hydroxypropionyl-CoA <=> Propenoyl-CoA + H2O (R03045, EC 4.2.1.17). Catalysed by enoyl-CoA hydratase: PspKH34_14220.
* 3-Oxopropanoate => Acetyl-CoA. 3-Oxopropanoate + CoA + NAD+ <=> Acetyl-CoA + CO2 + NADH + H+ (R00705, EC 1.2.1.18, 1.2.1.27). Catalysed by malonate-semialdehyde dehydrogenase (acetylating) / methylmalonate-semialdehyde dehydrogenase: iolA2_1 (PspKH34_20850), iolA2_2 (PspKH34_22040), iolA2_3 (PspKH34_24180).
* 3-Oxopropanoate => Acetyl-CoA. 3-Oxopropanoate + CoA + NADP+ <=> Acetyl-CoA + CO2 + NADPH + H+ (R00706, EC 1.2.1.18). Catalysed by malonate-semialdehyde dehydrogenase (acetylating) / methylmalonate-semialdehyde dehydrogenase: iolA2_1, iolA2_2, iolA2_3.
* beta-Alanine <=> 3-Oxopropanoate. beta-Alanine + 2-Oxoglutarate <=> 3-Oxopropanoate + L-Glutamate (R00908, EC 2.6.1.19). Catalysed by 4-aminobutyrate aminotransferase: PspKH34_21660; 4-aminobutyrate aminotransferase / (S)-3-amino-2-methylpropionate transaminase / 5-aminovalerate transaminase: PspKH34_21680.
* beta-Alanine => Pantothenate. ATP + (R)-Pantoate + beta-Alanine <=> AMP + Diphosphate + Pantothenate (R02473, EC 6.3.2.1). Catalysed by pantoate--beta-alanine ligase: panC (PspKH34_13340).
* L-Aspartate => beta-Alanine. L-Aspartate <=> beta-Alanine + CO2 (R00489, EC 4.1.1.11). Catalysed by aspartate 1-decarboxylase: panD (PspKH34_13350).
* 3-Aminopropanal => beta-Alanine. 3-Aminopropanal + NAD+ + H2O <=> beta-Alanine + NADH + H+ (R00904, EC 1.2.1.3). Catalysed by aldehyde dehydrogenase (NAD+): dhaS (PspKH34_14240), aldY_1 (PspKH34_15120), aldY_2 (PspKH34_19620).
* 4-Aminobutyraldehyde => 4-Aminobutanoate. 4-Aminobutyraldehyde + NAD+ + H2O <=> 4-Aminobutanoate + NADH + H+ (R02549, EC 1.2.1.3). Catalysed by aldehyde dehydrogenase (NAD+): dhaS, aldY_1, aldY_2.

The pathway described above: beta-Alanine metabolism - Parageobacillus sp. KH3-4
KEGG pathway parg00410
Class: Metabolism > Metabolism of other amino acids

Modules complete in this genome
* Pyrimidine degradation, uracil => beta-alanine, thymine => 3-aminoisobutanoate (M00046)
